L-valine biosynthesis in Imtechella halotolerans K1

Class: Amino-acid biosynthesis. Proteins placed by automatic annotation (unreviewed entries).

Sub-pathway: L-valine from pyruvate
Step 1 of 4: acetolactate synthase (EC 2.2.1.6). Genes: W5A_12286 (I0W7B7), W5A_12291 (I0W7B8)
  2 pyruvate + H(+) = (2S)-2-acetolactate + CO2 [RHEA:25249]
Step 2 of 4: ketol-acid reductoisomerase (NADP(+)) (EC 1.1.1.86); ketol-acid reductoisomerase [NAD(P)(+)] (EC 1.1.1.383). Genes: ilvC (W5A_12281, I0W7B6)
  (2R)-2,3-dihydroxy-3-methylbutanoate + NADP(+) = (2S)-2-acetolactate + NADPH + H(+) [RHEA:22068]
  (2R,3R)-2,3-dihydroxy-3-methylpentanoate + NADP(+) = (S)-2-ethyl-2-hydroxy-3-oxobutanoate + NADPH + H(+) [RHEA:13493]
Step 3 of 4: dihydroxy-acid dehydratase (EC 4.2.1.9). Genes: ilvD (W5A_12296, I0W7B9)
  (2R)-2,3-dihydroxy-3-methylbutanoate = 3-methyl-2-oxobutanoate + H2O [RHEA:24809]
  (2R,3R)-2,3-dihydroxy-3-methylpentanoate = (S)-3-methyl-2-oxopentanoate + H2O [RHEA:27694]
Step 4 of 4: branched-chain-amino-acid transaminase (EC 2.6.1.42). Genes: W5A_04968 (I0WGM2)
  L-valine + 2-oxoglutarate = 3-methyl-2-oxobutanoate + L-glutamate [RHEA:24813]
  L-leucine + 2-oxoglutarate = 4-methyl-2-oxopentanoate + L-glutamate [RHEA:18321]
  L-isoleucine + 2-oxoglutarate = (S)-3-methyl-2-oxopentanoate + L-glutamate [RHEA:24801]
